Organism: Luteimonas gilva. Proteins placed by automatic annotation (unreviewed entries).

Sub-pathway: D-glyceraldehyde 3-phosphate and glycerone phosphate from D-glucose
Step 2 of 4: glucose-6-phosphate isomerase (EC 5.3.1.9). Genes: pgi (FCE95_04825, A0A4U5JXW2)
  alpha-D-glucose 6-phosphate = beta-D-fructose 6-phosphate [RHEA:11816]
Step 3 of 4: diphosphate--fructose-6-phosphate 1-phosphotransferase (EC 2.7.1.90). Genes: pfp (FCE95_11310, A0A4U5JPE3)
  beta-D-fructose 6-phosphate + diphosphate = beta-D-fructose 1,6-bisphosphate + phosphate + H(+) [RHEA:13613]
Step 4 of 4: fructose-bisphosphate aldolase (EC 4.1.2.13). Genes: FCE95_11775 (A0A4U5JQA1)
  beta-D-fructose 1,6-bisphosphate = D-glyceraldehyde 3-phosphate + dihydroxyacetone phosphate [RHEA:14729]

Sub-pathway: D-glyceraldehyde 3-phosphate from glycerone phosphate
Step 1 of 1: triose-phosphate isomerase (EC 5.3.1.1). Genes: tpiA (FCE95_04600, A0A4U5JZ68)
  D-glyceraldehyde 3-phosphate = dihydroxyacetone phosphate [RHEA:18585]

Sub-pathway: pyruvate from D-glyceraldehyde 3-phosphate
Step 2 of 5: phosphoglycerate kinase (EC 2.7.2.3). Genes: pgk (FCE95_11735, A0A4V6XUS8)
  (2R)-3-phosphoglycerate + ATP = (2R)-3-phospho-glyceroyl phosphate + ADP [RHEA:14801]
Step 3 of 5: phosphoglycerate mutase (2,3-diphosphoglycerate-dependent) (EC 5.4.2.11); phosphoglycerate mutase (2,3-diphosphoglycerate-independent) (EC 5.4.2.12). Genes: gpmI (FCE95_14395, A0A4U5JIK6)
  (2R)-2-phosphoglycerate = (2R)-3-phosphoglycerate [RHEA:15901]
Step 4 of 5: phosphopyruvate hydratase (EC 4.2.1.11). Genes: eno (FCE95_05845, A0A4U5JX93)
  (2R)-2-phosphoglycerate = phosphoenolpyruvate + H2O [RHEA:10164]
Step 5 of 5: pyruvate kinase (EC 2.7.1.40). Genes: pyk (FCE95_11760, A0A4U5JQN1)
  pyruvate + ATP = phosphoenolpyruvate + ADP + H(+) [RHEA:18157]

Pathway: glycolysis (carbohydrate degradation) in Luteimonas gilva.
